Bacteriochlorophyll biosynthesis in Congregibacter litoralis KT71

Class: Porphyrin-containing compound metabolism. Proteins placed by automatic annotation (unreviewed entries).

Member: magnesium chelatase (EC 6.6.1.1). Genes: KT71_19503 (A4ACS1)
  protoporphyrin IX + Mg(2+) + ATP + H2O = Mg-protoporphyrin IX + ADP + phosphate + 3 H(+) [RHEA:13961]
Other members. Genes: KT71_19448 (A4ACR0), KT71_19453 (A4ACR1)
